# Carbon fixation in photosynthetic organisms - Parachlamydia acanthamoebae
KEGG pathway puv00710
Organism: Parachlamydia acanthamoebae (Prokaryotes > Bacteria > Chlamydiota > Parachlamydia)
Derived from the reference map by orthology, which does not show that the pathway is active here.
Class: Metabolism > Energy metabolism

[Reductive pentose phosphate cycle (Calvin cycle) (module M00165, partly present)]
1) CO2 + D-Ribulose 1,5-bisphosphate => 3-Phospho-D-glycerate. Reaction R00024. No gene is listed for this step.
2) 3-Phospho-D-glycerate => 3-Phospho-D-glyceroyl phosphate. ATP + 3-Phospho-D-glycerate <=> ADP + 3-Phospho-D-glyceroyl phosphate (R01512, EC 2.7.2.3). Catalysed by phosphoglycerate kinase: pgk (PUV_24700).
3) 3-Phospho-D-glyceroyl phosphate => D-Glyceraldehyde 3-phosphate. D-Glyceraldehyde 3-phosphate + Orthophosphate + NAD+ <=> 3-Phospho-D-glyceroyl phosphate + NADH + H+ (R01061, EC 1.2.1.12). Catalysed by glyceraldehyde 3-phosphate dehydrogenase (phosphorylating): gap (PUV_06120).
4) D-Glyceraldehyde 3-phosphate <=> Glycerone phosphate (R01015, EC 5.3.1.1). Catalysed by triosephosphate isomerase (TIM): tpiA (PUV_09290).
5) D-Glyceraldehyde 3-phosphate + Glycerone phosphate => D-Fructose 1,6-bisphosphate. D-Fructose 1,6-bisphosphate <=> Glycerone phosphate + D-Glyceraldehyde 3-phosphate (R01068, EC 4.1.2.13). Catalysed by fructose-bisphosphate aldolase, class I: fbaB (PUV_25940).
6) D-Fructose 1,6-bisphosphate => D-Fructose 6-phosphate. Reaction R00762. No gene is listed for this step.
7) D-Fructose 6-phosphate + D-Glyceraldehyde 3-phosphate <=> D-Erythrose 4-phosphate + D-Xylulose 5-phosphate (R01067, EC 2.2.1.1). Catalysed by transketolase: tkt (PUV_05960).
8) D-Erythrose 4-phosphate + Glycerone phosphate => Sedoheptulose 1,7-bisphosphate. Sedoheptulose 1,7-bisphosphate <=> Glycerone phosphate + D-Erythrose 4-phosphate (R01829, EC 4.1.2.13). Catalysed by fructose-bisphosphate aldolase, class I: fbaB.
9) From the product of step 7: D-Erythrose 4-phosphate + D-Fructose 6-phosphate => Sedoheptulose 7-phosphate + D-Glyceraldehyde 3-phosphate. Sedoheptulose 7-phosphate + D-Glyceraldehyde 3-phosphate <=> D-Erythrose 4-phosphate + D-Fructose 6-phosphate (R08575, EC 2.2.1.2). Catalysed by transaldolase: tal (PUV_23690).
10) From the product of step 8: Sedoheptulose 1,7-bisphosphate => Sedoheptulose 7-phosphate. Reaction R01845. No gene is listed for this step.
11) Sedoheptulose 7-phosphate + D-Glyceraldehyde 3-phosphate <=> D-Ribose 5-phosphate + D-Xylulose 5-phosphate (R01641, EC 2.2.1.1). Catalysed by transketolase: tkt.
12) D-Ribose 5-phosphate <=> D-Ribulose 5-phosphate (R01056, EC 5.3.1.6). Catalysed by ribose 5-phosphate isomerase A: rpiA (PUV_13140).
13) From the product of step 11: D-Xylulose 5-phosphate => D-Ribulose 5-phosphate. D-Ribulose 5-phosphate <=> D-Xylulose 5-phosphate (R01529, EC 5.1.3.1). Catalysed by ribulose-phosphate 3-epimerase: rpe (PUV_19480).
14) D-Ribulose 5-phosphate => D-Ribulose 1,5-bisphosphate. Reaction R01523. No gene is listed for this step.

[Further reactions]
- Oxaloacetate => (S)-Malate. (S)-Malate + NAD+ <=> Oxaloacetate + NADH + H+ (R00342, EC 1.1.1.37). Catalysed by malate dehydrogenase: mdh (PUV_14460).
- Pyruvate => Phosphoenolpyruvate. ATP + Pyruvate + Orthophosphate <=> AMP + Phosphoenolpyruvate + Diphosphate (R00206, EC 2.7.9.1). Catalysed by pyruvate, orthophosphate dikinase: ppdK (PUV_06580).
